A KEGG organism pathway
Organism: Galbibacter sp. BG1 (Prokaryotes > Bacteria > Bacteroidota > Galbibacter)
Projected from a reference pathway through KEGG orthologs, so not all of it need apply to this organism.
Only part of this genome's gene assignments is listed here.

## Reactions
  Daidzin => Daidzein. Daidzin + H2O <=> Daidzein + beta-D-Glucose (R13051, EC 3.2.1.21). Catalysed by beta-glucosidase: bglX (HX109_12035).
  Genistin => Genistein. Genistin + H2O <=> Genistein + beta-D-Glucose (R13052, EC 3.2.1.21). Catalysed by beta-glucosidase: bglX.
  Isoquercitrin => Quercetin. Isoquercitrin + H2O <=> Quercetin + beta-D-Glucose (R13065, EC 3.2.1.21). Catalysed by beta-glucosidase: bglX.
  Naringenin 7-O-beta-D-glucoside => Naringenin. Naringenin 7-O-beta-D-glucoside + H2O <=> Naringenin + beta-D-Glucose (R13081, EC 3.2.1.21). Catalysed by beta-glucosidase: bglX.

Name of this pathway: Degradation of flavonoids - Galbibacter sp. BG1
KEGG pathway gaa00946
Class: Metabolism > Biosynthesis of other secondary metabolites

Flavonoids are polyphenolic compounds with the C6-C3-C6 skeleton structure. Natural flavonoids, including their O-glycoside and C-glycoside forms, are synthesized as plant secondary metabolites and thus ubiquitously found in foods of plant origin. Because of the potential health benefits of dietary flavonoids, there has been much interest in characterizing the involvement of gut microbiome and identifying key metabolites and their interactions. For example, equol metabolized from soy products is known to have estrogenic activity.
